One subsystem of Path2Models BMID000000140910, a genome-scale metabolic model of Physcomitrella patens subsp. patens: 1 reaction and 3 genes.
The model assigns no subsystems; reactions are grouped by the KEGG pathway of their KEGG reaction, so a group may be only a fragment of its pathway. Arrows are two-way because the pipeline did not curate directions.

1. sedoheptulose-7-phosphate:D-glyceraldehyde-3-phosphate glycolaldehydetransferase, EC 2.2.1.-, 2.2.1.1
   sedoheptulose 7-phosphate(2-) + 1-deoxy-1-imino-D-erythrose 4-phosphate <=> 3-amino-3-deoxy-D-fructose 6-phosphate + D-ribose 5-phosphate  (intracellular)
   Genes: PHYPADRAFT_107024 or PHYPADRAFT_221481 or PHYPADRAFT_229164

Subsystem: Biosynthesis of ansamycins